Organism: Populus trichocarpa
Source: PlantGSEA

Genes (3):
- Potri.005G154500
- Potri.013G138100
- Potri.013G143000

Gene set: KEGG_PHOTOSYSTEM_II_PSBK_PROTEIN
photosystem II PsbK protein
